# Isoquinoline alkaloid biosynthesis - Hordeum vulgare subsp. vulgare (domesticated barley)
KEGG pathway hvg00950
Organism: Hordeum vulgare subsp. vulgare (domesticated barley) (Eukaryotes > Plants > Monocots > Grass family)
Genes are placed on KEGG's reference pathway by orthology. The organism may not use every step.
Class: Metabolism > Biosynthesis of other secondary metabolites

## Reactions
* Dopamine => 3,4-Dihydroxyphenylacetaldehyde. Dopamine + H2O + Oxygen <=> 3,4-Dihydroxyphenylacetaldehyde + Ammonia + Hydrogen peroxide (R04300, EC 1.4.3.21). Catalysed by primary-amine oxidase: 123403406, 123424564, 123426997, 123447059, 123449536.
* L-Tyrosine => 3,4-Dihydroxy-L-phenylalanine. Oxygen + 2 L-Tyrosine <=> 2 3,4-Dihydroxy-L-phenylalanine (R00031, EC 1.10.3.1). Catalysed by polyphenol oxidase: 123430780, 123430782, 123440359, 123450935.
* 3,4-Dihydroxy-L-phenylalanine => Dopamine. 3,4-Dihydroxy-L-phenylalanine <=> Dopamine + CO2 (R02080, EC 4.1.1.28). Catalysed by aromatic-L-amino-acid/L-tryptophan decarboxylase: 123395782, 123405419, 123410774, 123411584, 123412543, 123412624, 123431051, 123431052, 123431053, 123439232, 123440596, 123440597, 123440599.
* L-Tyrosine => 3-(4-Hydroxyphenyl)pyruvate. L-Tyrosine + 2-Oxoglutarate <=> 3-(4-Hydroxyphenyl)pyruvate + L-Glutamate (R00734, EC 2.6.1.1, 2.6.1.5). Catalysed by aspartate aminotransferase, chloroplastic: 123402558; tyrosine aminotransferase: 123404479, 123406324, 123412409, 123448372; aspartate aminotransferase, cytoplasmic: 123444459; aspartate aminotransferase, mitochondrial: 123401852, 123412692; bifunctional aspartate aminotransferase and glutamate/aspartate-prephenate aminotransferase: 123446456.
* L-Tyrosine => Tyramine. L-Tyrosine <=> Tyramine + CO2 (R00736, EC 4.1.1.28). Catalysed by aromatic-L-amino-acid/L-tryptophan decarboxylase: 123395782, 123405419, 123410774, 123411584, 123412543, 123412624, 123431051, 123431052, 123431053, 123439232, 123440596, 123440597, 123440599.
